tetrapyrrole biosynthesis I (from glutamate)

Organism: Zea mays CML247
Source: MaizeGDB_E2P2_CML247 E2P2 pathway table (computationally predicted pathway/genome database)

Identifier: PWY-5188
Pathway class: Tetrapyrrole Biosynthesis
Part of: superpathway of proto- and siroheme biosynthesis
Linked pathways: uroporphyrinogen-III -> heme b biosynthesis II (oxygen-independent) -> siroheme biosynthesis
Evidence in the reference record: experimental

Summary (from the reference record of this pathway):
Tetrapyrroles are compounds whose molecules have four rings of the pyrrole type, generally linked together by single-atom bridges between the alpha positions of the five-membered pyrrole rings. Tetrapyrroles function as a metal-binding cofactor in many important enzymes, proteins and pigments, such as heme, chlorophyll, cobalamine (vitamin B12), siroheme, and cofator F430. The biosynthesis of all of these cofactors start in a similar manner, with the production of the intermediate uroporphyrinogen-III. This intermediate is an important branch point: its methylation directs it toward siroheme, cobalamin or cofactor F430 synthesis, while decarboxylation directs it toward the synthesis of heme and chlorophyll [PMID 14633982]. The tetrapyrrole biosynthetic pathway shown here, which starts with glutamate, is found in plants, many bacteria (including Escherichia coli), and the archaea. The bisynthetic pathway proceed proceed through the important intermediate uroporphyrinogen-III, which is a major branch point that leads to biosynthesis of different tetrapyrrole compounds.

Reaction steps:
1. a tRNAglu + L-glutamate + ATP => an L-glutamyl-[tRNAGlu] + diphosphate + AMP (EC 6.1.1.17; GLURS-RXN)
   enzyme: glutamate--tRNA ligase, encoded by Zm00023ab004150, Zm00023ab042110, Zm00023ab063440, Zm00023ab066380, Zm00023ab066390, Zm00023ab115860, Zm00023ab163630, Zm00023ab196970, Zm00023ab214320, Zm00023ab236850, Zm00023ab413990
2. an L-glutamyl-[tRNAGlu] + NADPH + H+ => (S)-4-amino-5-oxopentanoate + NADP+ + a tRNAglu (EC 1.2.1.70; GLUTRNAREDUCT-RXN)
   enzyme: glutamyl-tRNA reductase, encoded by Zm00023ab046070, Zm00023ab226870, Zm00023ab444550
3. (S)-4-amino-5-oxopentanoate => 5-aminolevulinate (EC 5.4.3.8; GSAAMINOTRANS-RXN)
   enzyme: glutamate-1-semialdehyde 2,1-aminomutase, encoded by Zm00023ab300290
4. 2 5-aminolevulinate => H+ + 2 H2O + porphobilinogen (EC 4.2.1.24; PORPHOBILSYNTH-RXN)
   enzyme: porphobilinogen synthase, encoded by Zm00023ab233490
5. 4 porphobilinogen + H2O => preuroporphyrinogen + 4 ammonium (EC 2.5.1.61; OHMETHYLBILANESYN-RXN)
   enzyme: hydroxymethylbilane synthase, encoded by Zm00023ab213370, Zm00023ab239550, Zm00023ab451390
6. preuroporphyrinogen => uroporphyrinogen-III + H2O (EC 4.2.1.75; UROGENIIISYN-RXN)
   enzyme: uroporphyrinogen-III synthase, encoded by Zm00023ab007610

Genes (20): Zm00023ab004150, Zm00023ab042110, Zm00023ab063440, Zm00023ab066380, Zm00023ab066390, Zm00023ab115860, Zm00023ab163630, Zm00023ab196970, Zm00023ab214320, Zm00023ab236850, Zm00023ab413990, Zm00023ab046070, Zm00023ab226870, Zm00023ab444550, Zm00023ab300290, Zm00023ab233490, Zm00023ab213370, Zm00023ab239550, Zm00023ab451390, Zm00023ab007610
